Flagellar assembly - Methylovorus sp. MP688
KEGG pathway mep02040
Organism: Methylovorus sp. MP688 (Prokaryotes > Bacteria > Betaproteobacteria > Methylovorus)
Projected from a reference pathway through KEGG orthologs, so not all of it need apply to this organism.
Class: Cellular Processes > Cell motility

[Genes]
fliE (MPQ_0792): flagellar hook-basal body complex subunit FliE [K02408]
fliF (MPQ_0793): flagellar M-ring protein FliF [K02409]
fliG (MPQ_0794): flagellar motor switch protein FliG [K02410]
fliH (MPQ_0795): flagellar assembly protein FliH [K02411]
fliI (MPQ_0796): ATPase, FliI/YscN family [K02412; EC 7.4.2.8]
fliJ (MPQ_0797): flagellar export protein FliJ [K02413]
fliK (MPQ_0798): flagellar hook-length control protein [K02414]
fliL (MPQ_0799): flagellar basal body-associated protein FliL [K02415]
fliM (MPQ_0800): flagellar motor switch protein FliM [K02416]
fliN (MPQ_0801): flagellar motor switch protein FliN [K02417]
fliO (MPQ_0802): flagellar biosynthesis protein FliO [K02418]
fliP (MPQ_0803): flagellar biosynthetic protein FliP [K02419]
fliQ (MPQ_0804): flagellar biosynthetic protein FliQ [K02420]
fliR (MPQ_0805): flagellar biosynthetic protein FliR [K02421]
flhA (MPQ_0839): flagellar biosynthesis protein FlhA [K02400]
flhB (MPQ_0840): flagellar biosynthetic protein FlhB [K02401]
flgA (MPQ_0817): flagella basal body P-ring formation protein FlgA [K02386]
flgB (MPQ_0816): flagellar basal-body rod protein FlgB [K02387]
flgC (MPQ_0815): flagellar basal-body rod protein FlgC [K02388]
flgD (MPQ_0814): flagellar hook capping protein [K02389]
flgE (MPQ_0813): flagellar basal body FlaE domain protein [K02390]
flgF (MPQ_0812): flagellar basal-body rod protein FlgF [K02391]
flgG (MPQ_0811): flagellar basal-body rod protein FlgG [K02392]
flgH (MPQ_0810): flagellar L-ring protein [K02393]
flgI (MPQ_0809): flagellar P-ring protein [K02394]
flgJ (MPQ_0808): flagellar rod assembly protein/muramidase FlgJ [K02395]
flgK (MPQ_0807): flagellar hook-associated protein FlgK [K02396]
MPQ_0806: flagellar hook-associated protein 3 [K02397]
flgL (MPQ_0785): flagellin domain protein [K02406]
fliD (MPQ_0787): flagellar hook-associated 2 domain protein [K02407]
fliS (MPQ_0788): flagellar protein FliS [K02422]
MPQ_0789: putative flagellar synthesis (flagellar regulon) [K02423]
motA (MPQ_0835): MotA/TolQ/ExbB proton channel [K02556]
MPQ_0848: flagellar motor protein MotA [K02556]
motB (MPQ_0834): OmpA/MotB domain protein [K02557]
MPQ_0849: OmpA/MotB domain protein [K02557]
flgM (MPQ_0819): anti-sigma-28 factor, FlgM [K02398]
MPQ_0820: FlgN family protein [K02399]
MPQ_2317: RNA polymerase, sigma 70 subunit, RpoD [K03086]
MPQ_0842: flagellar transcriptional activator [K02403]
MPQ_0843: flagellar transcriptional activator FlhC [K02402]
rpoN (MPQ_0213): RNA polymerase, sigma 54 subunit, RpoN [K03092]
fliA (MPQ_0836): RNA polymerase, sigma 28 subunit, FliA/WhiG [K02405]
